# Methane metabolism - Candidatus Ornithobacterium hominis
KEGG pathway ohm00680
Organism: Candidatus Ornithobacterium hominis (Prokaryotes > Bacteria > Bacteroidota > Ornithobacterium)
Genes are placed on KEGG's reference pathway by orthology. The organism may not use every step.
Only part of this genome's gene assignments is listed here.
Class: Metabolism > Energy metabolism

Methane is metabolized principally by methanotrophs and methanogens in the global carbon cycle. Methanotrophs consume methane as the only source of carbon, while methanogens produce methane as a metabolic byproduct. Methylotrophs, which are microorganisms that can obtain energy for growth by oxidizing one-carbon compounds, such as methanol and methane, are situated between methanotrophs and methanogens. Methanogens can obtain energy for growth by converting a limited number of substrates to methane under anaerobic conditions. Three types of methanogenic pathways are known: CO2 to methane, methanol to methane, and acetate to methane. Methanogens use 2-mercaptoethanesulfonate (CoM; coenzyme M) as the terminal methyl carrier in methanogenesis and have four enzymes for CoM biosynthesis. Coenzyme B-Coenzyme M heterodisulfide reductase (Hdr), requiring for the final reaction steps of methanogenic pathway, is divided into two types: cytoplasmic HdrABC in most methanogens and membrane-bound HdrED in Methanosarcina species. In methanotrophs and methyltrophs methane is oxidized to form formaldehyde, which is at the diverging point for further oxidation to CO2 for energy source and assimilation for biosynthesis. There are three pathways that convert formaldehyde to C2 or C3 compounds: serine pathway, ribulose monophosphate pathway, and xylulose monophosphate pathway. The first two pathways are found in prokaryotes and the third is found in yeast. As a special case of methylotrophs, various amines can be used as carbon sources in trimethylamine metabolism.

## Formaldehyde assimilation, ribulose monophosphate pathway (module M00345, partly present)
1) D-Ribulose 5-phosphate + Formaldehyde => D-arabino-Hex-3-ulose 6-phosphate. Reaction R05338.
2) D-arabino-Hex-3-ulose 6-phosphate => D-Fructose 6-phosphate. Reaction R05339.
3) D-Fructose 6-phosphate => D-Fructose 1,6-bisphosphate. ATP + D-Fructose 6-phosphate <=> ADP + D-Fructose 1,6-bisphosphate (R00756, EC 2.7.1.11). Catalysed by 6-phosphofructokinase 1: pfkA (MSHRCOH1_04520).
4) D-Fructose 1,6-bisphosphate <=> D-Glyceraldehyde 3-phosphate. D-Fructose 1,6-bisphosphate <=> Glycerone phosphate + D-Glyceraldehyde 3-phosphate (R01068, EC 4.1.2.13). Catalysed by fructose-bisphosphate aldolase, class II: fbaA (MSHRCOH1_07970).

## Further reactions
- 2-Phospho-D-glycerate <=> Phosphoenolpyruvate. 2-Phospho-D-glycerate <=> Phosphoenolpyruvate + H2O (R00658, EC 4.2.1.11). Catalysed by enolase 1/2/3: eno (MSHRCOH1_07360).
- Phosphoenolpyruvate => Oxaloacetate. Orthophosphate + Oxaloacetate <=> H2O + Phosphoenolpyruvate + CO2 (R00345, EC 4.1.1.31). Catalysed by phosphoenolpyruvate carboxylase: MSHRCOH1_06205.
- Acetyl phosphate <=> Acetyl-CoA. Acetyl-CoA + Orthophosphate <=> CoA + Acetyl phosphate (R00230, EC 2.3.1.8). Catalysed by phosphate acetyltransferase: pta (MSHRCOH1_04580).
- 3-Phosphonooxypyruvate => O-Phospho-L-serine. O-Phospho-L-serine + 2-Oxoglutarate <=> 3-Phosphonooxypyruvate + L-Glutamate (R04173, EC 2.6.1.52). Catalysed by phosphoserine aminotransferase: serC (MSHRCOH1_04085).
- 2-Phospho-D-glycerate <=> 3-Phospho-D-glycerate (R01518, EC 5.4.2.12). Catalysed by 2,3-bisphosphoglycerate-independent phosphoglycerate mutase: gpmI (MSHRCOH1_03255).
